MapMan bin: Protein translocation > peroxisome > importomer translocation system > receptor export system > Pex1-Pex6 subcomplex > component Pex1
Species: Selaginella moellendorffii
Database: MapMan bin assignment (PLAZA 5.0)
Identifier: 23.4.1.5.1.1
Parent bin: Protein translocation > peroxisome > importomer translocation system > receptor export system > Pex1-Pex6 subcomplex

Genes assigned to this bin (1):
- SMO236G0075
